EMBL GEMs Demequina salsinemoris NBRC 105323: Glycolysis / Gluconeogenesis
Organism: Demequina salsinemoris NBRC 105323
22 reactions and 27 genes.
The model file names no subsystems; reactions are grouped by the subsystem or pathway that their identifiers have in BiGG, VMH, KEGG or MetaCyc, so a group may be only a fragment of its pathway.

reaction | equation | compartment | EC | gene rule | PMID
Alcohol dehydrogenase (ethanol, NADP) | Ethanol + Nicotinamide adenine dinucleotide phosphate ⇌ Acetaldehyde + H+ + Nicotinamide adenine dinucleotide phosphate - reduced | cytosol | 1.1.1.1, 1.1.1.184, 1.1.1.2 | WP_062202576.1 or WP_083979997.1 | -
Enolase | D-Glycerate 2-phosphate ⇌ H2O + Phosphoenolpyruvate | cytosol | 4.2.1.11 | WP_062203561.1 | -
Pyruvate kinase | ADP + H+ + Phosphoenolpyruvate → ATP + Pyruvate | cytosol | 2.7.1.40 | WP_062201987.1 or WP_062202404.1 | -
L-lactate dehydrogenase | L-Lactate + Nicotinamide adenine dinucleotide ⇌ H+ + Nicotinamide adenine dinucleotide - reduced + Pyruvate | cytosol | 1.1.1.27 | WP_062200807.1 or WP_062200836.1 | -
Glycine-cleavage complex | Nicotinamide adenine dinucleotide + Dihydrolipolprotein → H+ + Nicotinamide adenine dinucleotide - reduced + Lipoylprotein | cytosol | 1.8.1.4 | - | -
PEPCK re | GTP + Oxaloacetate → CO2 + GDP + Phosphoenolpyruvate | cytosol | 4.1.1.32 | WP_062206049.1 | -
Phosphoglycerate mutase | D-Glycerate 2-phosphate ⇌ 3-Phospho-D-glycerate | cytosol | 5.4.2.12 | WP_062203778.1 or WP_062205172.1 or WP_083979812.1 | -
Phosphoglycerate kinase | 3-Phospho-D-glycerate + ATP ⇌ 3-Phospho-D-glyceroyl phosphate + ADP | cytosol | 2.7.2.3 | WP_062202367.1 | -
Glyceraldehyde-3-phosphate dehydrogenase | Glyceraldehyde 3-phosphate + Nicotinamide adenine dinucleotide + Phosphate ⇌ 3-Phospho-D-glyceroyl phosphate + H+ + Nicotinamide adenine dinucleotide - reduced | cytosol | 1.2.1.59 | WP_062202368.1 | -
Fructose-bisphosphate aldolase | D-Fructose 1,6-bisphosphate ⇌ Dihydroxyacetone phosphate + Glyceraldehyde 3-phosphate | cytosol | 4.1.2.13 | WP_062200969.1 or WP_062205496.1 | -
Triose-phosphate isomerase | Dihydroxyacetone phosphate ⇌ Glyceraldehyde 3-phosphate | cytosol | 5.3.1.1 | WP_062202366.1 or WP_062202367.1 | -
Fructose-bisphosphatase | D-Fructose 1,6-bisphosphate + H2O → D-Fructose 6-phosphate + Phosphate | cytosol | 3.1.3.11 | WP_083980212.1 | -
Phosphofructokinase | ATP + D-Fructose 6-phosphate → ADP + D-Fructose 1,6-bisphosphate + H+ | cytosol | 2.7.1.11 | WP_062202127.1 or (WP_062202382.1 and WP_062203545.1) | -
Glucose-6-phosphate isomerase | D-Glucose 6-phosphate ⇌ D-Fructose 6-phosphate | cytosol | 5.3.1.9 | WP_062201508.1 | -
Glucose-6-phosphate phosphatase | D-Glucose 6-phosphate + H2O → D-Glucose + Phosphate | cytosol | 3.1.3.9 | WP_062205722.1 | -
Hexokinase (D-glucose:ATP) | ATP + D-Glucose → ADP + D-Glucose 6-phosphate + H+ | cytosol | 2.7.1.2 | WP_062202125.1 | -
1,4-alpha-glucan branching enzyme (glycogen -> bglycogen) | Glycogen → Branching glycogen | cytosol | 2.4.1.18 | WP_062201330.1 | -
Glycogen phosphorylase | Branching glycogen + Phosphate → D-Glucose 1-phosphate | cytosol | 2.4.1.1 | WP_062205689.1 | -
Glucose-1-phosphate adenylyltransferase | ATP + D-Glucose 1-phosphate + H+ → ADPglucose + Diphosphate | cytosol | 2.7.7.27 | WP_062202489.1 | -
Glycogen synthase (ADPGlc) | ADPglucose → ADP + Glycogen + H+ | cytosol | 2.4.1.21 | - | -
Glycogen phosphorylase | Glycogen + Phosphate → D-Glucose 1-phosphate | cytosol | - | WP_062201330.1 or WP_062205689.1 | -
Glycogen debranching enzyme (bglycogen -> glycogen) | Branching glycogen → Glycogen | cytosol | 2.4.1.18 | WP_062201358.1 | -